S-adenosyl-L-methionine biosynthesis in Chitinivibrio alkaliphilus ACht1

Class: Amino-acid biosynthesis. Proteins placed by automatic annotation (unreviewed entries).

Sub-pathway: S-adenosyl-L-methionine from L-methionine
Step 1 of 1: methionine adenosyltransferase (EC 2.5.1.6). Genes: metK (CALK_2250, U7D728)
  L-methionine + ATP + H2O = S-adenosyl-L-methionine + phosphate + diphosphate [RHEA:21080]
